Organism: Streptomyces argyrophylli. Proteins placed by automatic annotation (unreviewed entries).

Member: beta-ketoacyl-[acyl-carrier-protein] synthase III (EC 2.3.1.180). Genes: fabH (HKX69_05145, A0A6M4PD97), fabH (HKX69_24015, A0A6M4PQ51)
  malonyl-[ACP] + acetyl-CoA + H(+) = 3-oxobutanoyl-[ACP] + CO2 + CoA [RHEA:12080]
Member: 3-oxoacyl-[acyl-carrier-protein] reductase (EC 1.1.1.100). Genes: fabG (HKX69_27035, A0A6M4PPT8)
  a (3R)-hydroxyacyl-[ACP] + NADP(+) = a 3-oxoacyl-[ACP] + NADPH + H(+) [RHEA:17397]
Member: beta-ketoacyl-[acyl-carrier-protein] synthase I (EC 2.3.1.41); beta-ketoacyl-[acyl-carrier-protein] synthase II (EC 2.3.1.179). Genes: fabF (HKX69_24005, A0A6M4PMC6)
  a fatty acyl-[ACP] + malonyl-[ACP] + H(+) = a 3-oxoacyl-[ACP] + holo-[ACP] + CO2 [RHEA:22836]
  (9Z)-hexadecenoyl-[ACP] + malonyl-[ACP] + H(+) = 3-oxo-(11Z)-octadecenoyl-[ACP] + holo-[ACP] + CO2 [RHEA:55040]
Other members. Genes: acpP (HKX69_24010, A0A6M4PMN7)

Pathway: fatty acid biosynthesis (lipid metabolism) in Streptomyces argyrophylli.
